Protein modification > acetylation > NatC-type N-terminal acetylase complex > NAA30 catalytic component
Chondrus crispus, MapMan bin assignment (Mercator4 X4, Ensembl Plants 39)

Identifier: 18.6.3.1
Parent bin: Protein modification > acetylation > NatC-type N-terminal acetylase complex

Genes assigned to this bin (1):
- CHC_T00007834001 (hypothetical protein)
